Organism: Triticum aestivum
Source: MapMan bin assignment (PLAZA 5.0)

Genes assigned to this bin (3):
- LOC123060594 (60S ribosomal protein L26-1)
- LOC123069181 (60S ribosomal protein L26-1)
- LOC123077703 (60S ribosomal protein L26-1)

MapMan bin: Protein biosynthesis > ribosome biogenesis > large ribosomal subunit (LSU) > LSU proteome > component RPL26
Identifier: 17.1.2.1.26
Parent bin: Protein biosynthesis > ribosome biogenesis > large ribosomal subunit (LSU) > LSU proteome
